L-methionine biosynthesis via de novo pathway in Xiphophorus maculatus

Class: Amino-acid biosynthesis. Proteins placed by automatic annotation (unreviewed entries).

Sub-pathway: L-methionine from L-homocysteine (MetH route)
Step 1 of 1: methionine synthase (EC 2.1.1.13). Genes: ENSXMAG00000014278.2 (M4AIQ4)
  (6S)-5-methyl-5,6,7,8-tetrahydrofolate + L-homocysteine = (6S)-5,6,7,8-tetrahydrofolate + L-methionine [RHEA:11172]

Not placed at a step:
Other members. Genes: ENSXMAG00000022438.1 (M4AQ50), ENSXMAG00000016568.2 (M4AQ57), ENSXMAG00000024462.1 (A0A3B5QM96)
